Upstream protein: Kcnn2
Organism: Rattus norvegicus (translated from human by orthology)
Modification: phosphorylation
Evidence: text mining, prediction, high-throughput screens or automatic expansion of pathway diagrams; not curated as such by hand; the effect may be indirect

Proteins and sites reported downstream:
1. Ezr: Thr567 [REACH, Sparser; PMID 33290840]